Nitrogen metabolism - Centruroides vittatus (striped bark scorpion)
KEGG pathway cvs00910
Organism: Centruroides vittatus (striped bark scorpion) (Eukaryotes > Animals > other Arthropods > Chelicerates)
Derived from the reference map by orthology, which does not show that the pathway is active here.
Only part of this genome's gene assignments is listed here.
Class: Metabolism > Energy metabolism

The biological process of the nitrogen cycle is a complex interplay among different microorganisms catalyzing different reactions, where nitrogen is found in various oxidation states ranging from +5 in nitrate to -3 in ammonia. The core nitrogen cycle involves four reduction pathways and two oxidation pathways. Nitrogen fixation is the process of reducing atmospheric molecular nitrogen to ammonia, a biologically useful reduced form incorporated into amino acids and other vital compounds. The ability of fixing atmospheric nitrogen by the nitrogenase enzyme complex is present in restricted prokaryotes (diazotrophs). The other reduction pathways are assimilatory nitrate reduction and dissimilatory nitrate reduction both for conversion to ammonia, and denitrification. Denitrification is a respiration in which nitrate or nitrite is reduced as a terminal electron acceptor under low oxygen or anoxic conditions, producing gaseous nitrogen compounds (N2, NO and N2O) to the atmosphere. The two oxidation pathways are nitrification and anaerobic ammonium oxidation (anammox). Nitrification is the oxidation of ammonia (NH3) with oxygen into nitrite followed by the oxidation of nitrite into nitrate. The first step is performed by ammonia-oxidizing microorganisms (e.g., Nitrosomonas and Nitrosococcus) and the second step by nitrite-oxidizing microorganisms (e.g., Nitrobacter). Anammox is a biochemical process of oxidizing ammonium (NH4+) into dinitrogen gas (N2) using nitrite as an electron acceptor. It occurs in the anammoxosome, a membrane bound compartment inside the cytoplasm, of anammox bacteria (e.g., Planctomycetes).

## Reactions
- L-Glutamate <=> Ammonia. L-Glutamate + NAD+ + H2O <=> 2-Oxoglutarate + Ammonia + NADH + H+ (R00243, EC 1.4.1.3). Catalysed by glutamate dehydrogenase (NAD(P)+): Gdh (136981596).
- L-Glutamate <=> Ammonia. L-Glutamate + NADP+ + H2O <=> 2-Oxoglutarate + Ammonia + NADPH + H+ (R00248, EC 1.4.1.3). Catalysed by glutamate dehydrogenase (NAD(P)+): Gdh.
- CO2 => HCO3-. HCO3- + H+ <=> CO2 + H2O (R10092, EC 4.2.1.1). Catalysed by carbonic anhydrase 4: 136969029.
